A KEGG organism pathway
Organism: Sporosarcina ureilytica (Prokaryotes > Bacteria > Bacilli > Sporosarcina)
The steps and any description are KEGG's general ones. This genome's genes are matched to them by orthology.

Reactions
* L-Glutamate => L-Glutamyl 5-phosphate. ATP + L-Glutamate <=> ADP + L-Glutamyl 5-phosphate (R00239, EC 2.7.2.11). Catalysed by glutamate 5-kinase: BI350_05890.
* L-Glutamyl 5-phosphate => L-Glutamate 5-semialdehyde. L-Glutamate 5-semialdehyde + Orthophosphate + NADP+ <=> L-Glutamyl 5-phosphate + NADPH + H+ (R03313, EC 1.2.1.41). Catalysed by glutamate-5-semialdehyde dehydrogenase: BI350_05895.

This pathway is Carbapenem biosynthesis - Sporosarcina ureilytica.
KEGG pathway surl00332
Class: Metabolism > Biosynthesis of other secondary metabolites
